# Vancomycin resistance - Histophilus somni 2336
KEGG pathway hsm01502
Organism: Histophilus somni 2336 (Prokaryotes > Bacteria > other Gammaproteobacteria > Histophilus)
Projected from a reference pathway through KEGG orthologs, so not all of it need apply to this organism.
Class: Human Diseases > Drug resistance: antimicrobial

Vancomycin (VCM) is a glycopeptide antibiotic agent that inhibits the synthesis of peptidolgycan in the production of bacterial cell walls. It is active in most Gram-positive bacteria and acts by binding to the D-Ala-D-Ala C-terminus of pentapeptide, thus blocking the addition of subunits to the peptidoglycan backbone. The resistance to VCM was first described among enterococci in the late 1980s in Europe. Subsequently, vancomycin-resistant enteococci (VRE) have been observed in many countries. The genes encoding resistance are carried on plasmids that can tranfer themselves from cell to cell and on tranponsons that can jump from plamids to the chromosome. Up to now, at least six resistance operon types are characterized, namely VanA, VanB, VanC, VanD, VanE and VanG. The VanA and VanB operons are detected on plasmids or in the chromosome, whereas the rest are found in the chromosome. In addition, Streptomyces, which is non-pathogenic, non-glycopeptide-producing actinomycete, also shows high-level resistance to VCM. In Streptomyces, novel genes (vanK and vanJ) are characterized with no counterparts found in the resistance clusters of pathogenic bacteria. The expression of vancomycin resistance pathway is induced by the VanS-VanR two component system, and D-Ala-D-Lac or D-Ala-D-Ser dipsipeptides are formed in place of D-Ala-D-Ala dipeptide. Thus, VCM cannot bind to pentadepsipeptide[D-Lac] or pentadepsipeptide[D-Ser]. The D-Ala-D-Lac variation shows high levels of resistance to VCM, especially in VanA type, wheras the D-Ala-D-Ser variation shows low levels of resistance. The modified pepidoglycan can interact with cross-linking enzymes (PBPs), thus cell wall is successfully formed.

[Genes]
- HSM_0630: D-alanine--D-alanine ligase [K01921; EC 6.3.2.4]
- HSM_1414: alanine racemase [K01775; EC 5.1.1.1]
- HSM_0624: UDP-N-acetylmuramoylalanyl-D-glutamyl-2,6-diaminopimelate--D-alanyl-D-alanyl ligase [K01929; EC 6.3.2.10]
- HSM_0625: phospho-N-acetylmuramoyl-pentapeptide-transferase [K01000; EC 2.7.8.13]
- HSM_0628: UDP-N-acetylglucosamine--N-acetylmuramyl-(pentapeptide) pyrophosphoryl-undecaprenol N-acetylglucosamine transferase [K02563; EC 2.4.1.227]
